5-deoxystrigol biosynthesis

Organism: Calotropis gigantea
Source: CgiganteaCyc enzyme list, placed on PMN pathways by enzyme name (computationally predicted pathway/genome database)

Reaction steps:
1. β-carotene <=> 9-cis-β-carotene (EC 5.2.1.14; RXN-13641)
   enzyme: beta-carotene isomerase, encoded by CAL_G004502, CAL_G005309, CAL_G013379
2. 9-cis-β-carotene + dioxygen => 9-cis-10'-apo-β-carotenal + β-ionone (EC 1.13.11.68; RXN-13642)
   enzyme: 9-cis-beta-carotene 9',10'-cleavage dioxygenase, encoded by CAL_G006430
3. 9-cis-10'-apo-β-carotenal + 2 dioxygen => carlactone + (2E,4E,6E)-7-hydroxy-4-methylhepta-2,4,6-trienal (EC 1.13.11.69; RXN-13643)
   no enzyme is linked to this step in the database
4. carlactone + dioxygen + an oxidized electron carrier => carlactone carboxylate + a reduced two electron carrier + H+ (RXN-13644)
   no enzyme is linked to this step in the database
5. carlactone carboxylate + an oxidized electron carrier + H+ => (+)-5-deoxystrigol + a reduced two electron carrier (RXN-13645)
   no enzyme is linked to this step in the database

Genes (4): CAL_G004502, CAL_G005309, CAL_G013379, CAL_G006430

Identifier: PWY-7101
Pathway class: Plant Hormone Biosynthesis
Linked pathways: β-carotene -> β-carotene biosynthesis
Evidence in the reference record: computational

Summary (from the reference record of this pathway):
General Background Strigolactones are plant hormones that stimulate the branching and growth of symbiotic arbuscular mycorrhizal fungi, but inhibit plant shoot branching. They promote the probability of establishment of a symbiotic association between the plant and the fungi. The first strigolactone ((+)-strigol) was described from Gossypium hirsutum (cotton) infected by the root parasitic weeds Striga (witchweed) (hence the name). It has been shown that the seeds of the parasites germinated only if they were exposed to stimulant molecules present in the root exudate of the host. Although the nature of strigol was not understood at the time, it was observed that it was active at hormonal levels [PMID 17780042]. Discovery of additional strigolactones from other plants followed, such as sorgolactone from Sorghum bicolor, alectrol from Vigna unguiculata and (+)-orobanchol from Trifolium pratense (red clover). The real purpose of strigolactones, which was understood 40 years after the discovery of strigol, is to promote the formation of symbiotic associations known as arbuscular mycorrhiza, which consist of close interaction between the plants roots and Glomeromycota fungi [PMID 15944706, 16574693]. Arbuscular mycorrhiza, which are found in more than 80% of higher plant species, are one of the most ancient symbioses of land plants. The fungi acquire and deliver nutrients to the plants, which in return provide the fungi with carbohydrates produced by photosynthesis [PMID 15944687]. The lactones induce extensive hyphal branching in germinating spores of the fungi, which increases the chance of contact with the root and subsequently infecting it. The branching phenomenon has been known for more than 30 years before the identity of the chemical signal that promotes it has been traced to strigolactone. Since strigolactones are very labile and active at concentrations as low as picomolar, they are active only in close proximity to potential host roots, ensuring successful interaction between the fungi and the roots. About This Pathway Although the involvement of several dioxygenases in the pathway has been found earlier, full understanding of the earlier steps of the pathway leading to strigolactones biosynthesis was obtained only in 2012 [PMID 22422982]. The first committed step is catalyzed by a β-carotene isomerase, which converts the all-trans version of β-carotene to 9-cis-β-carotene. A dioxygenase, encoded by the CCD7 gene, cleaves this molecule between the 10' and 9' positions, producing 9-cis-10'-apo-β-carotenal (and releasing β-ionone). The key enzyme of the pathway, encoded by the CCD8 gene, catalyzes a complex reaction that involves the incorporation of two oxygen molecules and complete rearrangement, resulting in carlactone, a precursor of strigolactones that already contains some of the important structural features [PMID 22422982]. While the later steps of the pathway are not known yet, it has been proposed that only two additional steps may be necessary to obtain the synthesis of (+)-5-deoxystrigol [PMID 22422982].
